DTDP-L-rhamnose biosynthesis in Aeromicrobium phoceense

Class: Carbohydrate biosynthesis. Proteins placed by automatic annotation (unreviewed entries).

Other members. Genes: H1W00_05020 (A0A838XLH7)
